Folate biosynthesis - Kinneretia aquatilis
KEGG pathway paqa00790
Organism: Kinneretia aquatilis (Prokaryotes > Bacteria > Betaproteobacteria > Roseateles)
Derived from the reference map by orthology, which does not show that the pathway is active here.
Class: Metabolism > Metabolism of cofactors and vitamins

Tetrahydrofolate biosynthesis, GTP => THF (module M00126, complete in this genome)
1. GTP => Formamidopyrimidine nucleoside triphosphate. GTP + H2O <=> Formamidopyrimidine nucleoside triphosphate (R00428, EC 3.5.4.16). Catalysed by GTP cyclohydrolase IA: folE (K9V56_020630); GTP cyclohydrolase IB: folE2 (K9V56_006970).
2. Formamidopyrimidine nucleoside triphosphate => 2,5-Diaminopyrimidine nucleoside triphosphate. Formamidopyrimidine nucleoside triphosphate + H2O <=> 2,5-Diaminopyrimidine nucleoside triphosphate + Formate (R05046, EC 3.5.4.16). Catalysed by GTP cyclohydrolase IA: folE; GTP cyclohydrolase IB: folE2.
3. 2,5-Diaminopyrimidine nucleoside triphosphate <=> 2,5-Diamino-6-(5'-triphosphoryl-3',4'-trihydroxy-2'-oxopentyl)-amino-4-oxopyrimidine (R05048, EC 3.5.4.16). Catalysed by GTP cyclohydrolase IA: folE; GTP cyclohydrolase IB: folE2.
4. 2,5-Diamino-6-(5'-triphosphoryl-3',4'-trihydroxy-2'-oxopentyl)-amino-4-oxopyrimidine => 7,8-Dihydroneopterin 3'-triphosphate. 7,8-Dihydroneopterin 3'-triphosphate + H2O <=> 2,5-Diamino-6-(5'-triphosphoryl-3',4'-trihydroxy-2'-oxopentyl)-amino-4-oxopyrimidine (R04639, EC 3.5.4.16). Catalysed by GTP cyclohydrolase IA: folE; GTP cyclohydrolase IB: folE2.
5. 7,8-Dihydroneopterin 3'-triphosphate => Dihydroneopterin phosphate. 7,8-Dihydroneopterin 3'-triphosphate + H2O <=> Dihydroneopterin phosphate + Diphosphate (R04638, EC 3.6.1.67). Catalysed by dihydroneopterin triphosphate diphosphatase: nudB (K9V56_015980).
6. Dihydroneopterin phosphate => 7,8-Dihydroneopterin. Reaction R04621. No gene is listed for this step.
- Alternative to steps 5-6: 7,8-Dihydroneopterin 3'-triphosphate => 7,8-Dihydroneopterin. 7,8-Dihydroneopterin 3'-triphosphate + 3 H2O <=> 7,8-Dihydroneopterin + 3 Orthophosphate (R04620, EC 3.1.3.1). Catalysed by alkaline phosphatase D: K9V56_003210, K9V56_020915.
7. 7,8-Dihydroneopterin => 6-(Hydroxymethyl)-7,8-dihydropterin. 7,8-Dihydroneopterin <=> Glycolaldehyde + 6-(Hydroxymethyl)-7,8-dihydropterin (R03504, EC 4.1.2.25). Catalysed by 7,8-dihydroneopterin aldolase/epimerase/oxygenase: K9V56_019030.
8. 6-(Hydroxymethyl)-7,8-dihydropterin => 6-Hydroxymethyl-7,8-dihydropterin diphosphate. ATP + 6-(Hydroxymethyl)-7,8-dihydropterin <=> AMP + 6-Hydroxymethyl-7,8-dihydropterin diphosphate (R03503, EC 2.7.6.3). Catalysed by 2-amino-4-hydroxy-6-hydroxymethyldihydropteridine diphosphokinase: folK (K9V56_013925).
9. From the product of step 7: 6-(Hydroxymethyl)-7,8-dihydropterin => Dihydropteroate. 6-(Hydroxymethyl)-7,8-dihydropterin + 4-Aminobenzoate <=> Dihydropteroate + H2O (R03066, EC 2.5.1.15). Catalysed by dihydropteroate synthase: folP (K9V56_013050).
10. From the product of step 8: 6-Hydroxymethyl-7,8-dihydropterin diphosphate => Dihydropteroate. 6-Hydroxymethyl-7,8-dihydropterin diphosphate + 4-Aminobenzoate <=> Diphosphate + Dihydropteroate (R03067, EC 2.5.1.15). Catalysed by dihydropteroate synthase: folP.
11. Dihydropteroate => Dihydrofolate. ATP + Dihydropteroate + L-Glutamate <=> ADP + Orthophosphate + Dihydrofolate (R02237, EC 6.3.2.12, 6.3.2.17). Catalysed by dihydrofolate synthase / folylpolyglutamate synthase: folC (K9V56_010730).
12. Dihydrofolate <=> Tetrahydrofolate. Tetrahydrofolate + NAD+ <=> Dihydrofolate + NADH + H+ (R00936, EC 1.5.1.3). Catalysed by dihydrofolate reductase: K9V56_011530. Alternatively: Tetrahydrofolate + NADP+ <=> Dihydrofolate + NADPH + H+ (R00939, EC 1.5.1.3). Catalysed by dihydrofolate reductase: K9V56_011530.

PreQ1 biosynthesis, GTP => 7-Aminomethyl-7-deazaguanine (module M00988, complete in this genome)
1. GTP => Formamidopyrimidine nucleoside triphosphate. Reaction R00428 (folE, folE2), as in step 1 of module M00126.
2. Formamidopyrimidine nucleoside triphosphate => 2,5-Diaminopyrimidine nucleoside triphosphate. Reaction R05046 (folE, folE2), as in step 2 of module M00126.
3. 2,5-Diaminopyrimidine nucleoside triphosphate => 2,5-Diamino-6-(5'-triphosphoryl-3',4'-trihydroxy-2'-oxopentyl)-amino-4-oxopyrimidine. Reaction R05048 (folE, folE2), as in step 3 of module M00126.
4. 2,5-Diamino-6-(5'-triphosphoryl-3',4'-trihydroxy-2'-oxopentyl)-amino-4-oxopyrimidine => 7,8-Dihydroneopterin 3'-triphosphate. Reaction R04639 (folE, folE2), as in step 4 of module M00126.
5. 7,8-Dihydroneopterin 3'-triphosphate => 6-Carboxy-5,6,7,8-tetrahydropterin. 7,8-Dihydroneopterin 3'-triphosphate + H2O <=> 6-Carboxy-5,6,7,8-tetrahydropterin + Acetaldehyde + Triphosphate (R09959, EC 4.1.2.50). Catalysed by 6-pyruvoyltetrahydropterin/6-carboxytetrahydropterin synthase: K9V56_023400.
6. 6-Carboxy-5,6,7,8-tetrahydropterin => 7-Carboxy-7-carbaguanine. 6-Carboxy-5,6,7,8-tetrahydropterin <=> 7-Carboxy-7-carbaguanine + Ammonia (R10002, EC 4.3.99.3). Catalysed by 7-carboxy-7-deazaguanine synthase: queE (K9V56_000005).
7. 7-Carboxy-7-carbaguanine => 7-Cyano-7-carbaguanine. 2 ATP + Ammonia + 7-Carboxy-7-carbaguanine <=> 2 AMP + 2 Diphosphate + 7-Cyano-7-carbaguanine (R09978, EC 6.3.4.20). Catalysed by 7-cyano-7-deazaguanine synthase: queC (K9V56_020645).
8. 7-Cyano-7-carbaguanine => 7-Aminomethyl-7-carbaguanine. 7-Aminomethyl-7-carbaguanine + 2 NADP+ <=> 7-Cyano-7-carbaguanine + 2 NADPH + 2 H+ (R07605, EC 1.7.1.13). Catalysed by 7-cyano-7-deazaguanine reductase: queF (K9V56_010855).

Molybdenum cofactor biosynthesis, GTP => molybdenum cofactor (module M00880, complete in this genome)
1. GTP => (8S)-3',8-Cyclo-7,8-dihydroguanosine 5'-triphosphate. GTP + S-Adenosyl-L-methionine + Reduced acceptor <=> (8S)-3',8-Cyclo-7,8-dihydroguanosine 5'-triphosphate + 5'-Deoxyadenosine + L-Methionine + Acceptor (R09394, EC 4.1.99.22). Catalysed by GTP 3',8-cyclase: moaA (K9V56_015210).
2. (8S)-3',8-Cyclo-7,8-dihydroguanosine 5'-triphosphate => Precursor Z. (8S)-3',8-Cyclo-7,8-dihydroguanosine 5'-triphosphate + H2O <=> Precursor Z + Diphosphate (R11372, EC 4.6.1.17). Catalysed by cyclic pyranopterin monophosphate synthase: moaC (K9V56_022565).
3. Precursor Z => Molybdopterin. Precursor Z + 2 Thiocarboxy-[sulfur-carrier protein] <=> Molybdopterin + 2 Sulfur-carrier protein (R09395, EC 2.8.1.12). Catalysed by molybdopterin synthase catalytic subunit: K9V56_014800.
4. Molybdopterin => Adenylated molybdopterin. ATP + Molybdopterin <=> Diphosphate + Adenylated molybdopterin (R09726, EC 2.7.7.75). Catalysed by molybdopterin adenylyltransferase: mog (K9V56_012590).
5. Adenylated molybdopterin => Molybdoenzyme molybdenum cofactor. Adenylated molybdopterin + Molybdate <=> Molybdoenzyme molybdenum cofactor + AMP + H2O (R09735, EC 2.10.1.1). Catalysed by molybdopterin molybdotransferase: K9V56_014870.

Further reactions
- GTP => 2,5-Diamino-6-(5-phospho-D-ribosylamino)pyrimidin-4(3H)-one. GTP + 4 H2O <=> Formate + 2,5-Diamino-6-(5-phospho-D-ribosylamino)pyrimidin-4(3H)-one + 2 Orthophosphate (R00425, EC 3.5.4.25). Catalysed by 3,4-dihydroxy 2-butanone 4-phosphate synthase / GTP cyclohydrolase II: ribBA (K9V56_011000).
- 7,8-Dihydroneopterin 3'-triphosphate => 6-Pyruvoyltetrahydropterin. 7,8-Dihydroneopterin 3'-triphosphate <=> 6-Pyruvoyltetrahydropterin + Triphosphate (R04286, EC 4.2.3.12). Catalysed by 6-pyruvoyltetrahydropterin/6-carboxytetrahydropterin synthase: K9V56_023400.
- 7,8-Dihydroneopterin => 7,8-Dihydroxanthopterin. 7,8-Dihydroneopterin + Oxygen <=> 7,8-Dihydroxanthopterin + Formate + Glycolaldehyde (R11037, EC 1.13.11.81). Catalysed by 7,8-dihydroneopterin aldolase/epimerase/oxygenase: K9V56_019030.
- 7,8-Dihydroneopterin <=> 7,8-Dihydromonapterin (R11073, EC 5.1.99.8). Catalysed by 7,8-dihydroneopterin aldolase/epimerase/oxygenase: K9V56_019030.
- Dihydrofolate <=> Folate. Dihydrofolate + NAD+ <=> Folate + NADH + H+ (R02235, EC 1.5.1.3). Catalysed by dihydrofolate reductase: K9V56_011530.
- Folate => Tetrahydrofolate. Tetrahydrofolate + 2 NAD+ <=> Folate + 2 NADH + 2 H+ (R00937, EC 1.5.1.3). Catalysed by dihydrofolate reductase: K9V56_011530.
- Tetrahydrofolate <=> THF-L-glutamate. ATP + Tetrahydrofolate + L-Glutamate <=> ADP + Orthophosphate + THF-L-glutamate (R00942, EC 6.3.2.17). Catalysed by dihydrofolate synthase / folylpolyglutamate synthase: folC.
- Folate => Tetrahydrofolate. Tetrahydrofolate + 2 NADP+ <=> Folate + 2 NADPH + 2 H+ (R00940, EC 1.5.1.3). Catalysed by dihydrofolate reductase: K9V56_011530.
- Dihydrofolate <=> Folate. Dihydrofolate + NADP+ <=> Folate + NADPH + H+ (R02236, EC 1.5.1.3). Catalysed by dihydrofolate reductase: K9V56_011530.
- 7,8-Dihydrobiopterin => Tetrahydrobiopterin. Tetrahydrobiopterin + NADP+ <=> 7,8-Dihydrobiopterin + NADPH + H+ (R11765, EC 1.5.1.3). Catalysed by dihydrofolate reductase: K9V56_011530.
- Molybdoenzyme molybdenum cofactor => Guanylyl molybdenum cofactor. Molybdoenzyme molybdenum cofactor + GTP <=> Guanylyl molybdenum cofactor + Diphosphate (R11581, EC 2.7.7.77). Catalysed by molybdenum cofactor guanylyltransferase: mobA (K9V56_015215).
- Molybdoenzyme molybdenum cofactor => Cytidylyl molybdenum cofactor. Molybdoenzyme molybdenum cofactor + CTP <=> Cytidylyl molybdenum cofactor + Diphosphate (R11582, EC 2.7.7.76). Catalysed by molybdenum cofactor cytidylyltransferase: K9V56_011105.
- Chorismate => 4-Amino-4-deoxychorismate. Chorismate + L-Glutamine <=> 4-Amino-4-deoxychorismate + L-Glutamate (R01716, EC 2.6.1.85). Catalysed by para-aminobenzoate synthetase / 4-amino-4-deoxychorismate lyase: K9V56_013615.
- 4-Amino-4-deoxychorismate => 4-Aminobenzoate. 4-Amino-4-deoxychorismate <=> 4-Aminobenzoate + Pyruvate (R05553, EC 4.1.3.38). Catalysed by para-aminobenzoate synthetase / 4-amino-4-deoxychorismate lyase: K9V56_013615.
- THF-polyglutamate <=> THF-polyglutamate. ATP + THF-polyglutamate(n) + L-Glutamate <=> ADP + Orthophosphate + THF-polyglutamate(n+1) (R04241, EC 6.3.2.17). Catalysed by dihydrofolate synthase / folylpolyglutamate synthase: folC.

Modules complete in this genome
- Tetrahydrofolate biosynthesis, GTP => THF (M00126)
- Molybdenum cofactor biosynthesis, GTP => molybdenum cofactor (M00880)
- PreQ1 biosynthesis, GTP => 7-Aminomethyl-7-deazaguanine (M00988)
